L-serine biosynthesis in Providencia alcalifaciens DSM 30120

Class: Amino-acid biosynthesis. Proteins placed by automatic annotation (unreviewed entries).

Sub-pathway: L-serine from 3-phospho-D-glycerate
Step 1 of 3: phosphoglycerate dehydrogenase (EC 1.1.1.95); 2-oxoglutarate reductase (EC 1.1.1.399). Genes: PROVALCAL_01072 (B6XCK7)
  (2R)-3-phosphoglycerate + NAD(+) = 3-phosphooxypyruvate + NADH + H(+) [RHEA:12641]
  (R)-2-hydroxyglutarate + NAD(+) = 2-oxoglutarate + NADH + H(+) [RHEA:49612]
Step 2 of 3: phosphoserine transaminase (EC 2.6.1.52). Genes: serC (PROVALCAL_00837, B6XBX6)
  O-phospho-L-serine + 2-oxoglutarate = 3-phosphooxypyruvate + L-glutamate [RHEA:14329]
  4-(phosphooxy)-L-threonine + 2-oxoglutarate = (R)-3-hydroxy-2-oxo-4-phosphooxybutanoate + L-glutamate [RHEA:16573]
Step 3 of 3: phosphoserine phosphatase (EC 3.1.3.3). Genes: serB (PROVALCAL_00128, B6X9Y2)
  O-phospho-L-serine + H2O = L-serine + phosphate [RHEA:21208]
  O-phospho-D-serine + H2O = D-serine + phosphate [RHEA:24873]
